MapMan bin: Lipid metabolism > galactolipid and sulfolipid biosynthesis > plastidial UDP-glucose pyrophosphorylase
Species: Tripterygium wilfordii
Database: MapMan bin assignment (PLAZA 5.0)
Identifier: 5.3.5
Parent bin: Lipid metabolism > galactolipid and sulfolipid biosynthesis

Genes assigned to this bin (1):
- TWI09G1402
